Lipoprotein biosynthesis (diacylglyceryl transfer) in Ancylobacter aquaticus

Class: Protein modification. Proteins placed by automatic annotation (unreviewed entries).

Member: phosphatidylglycerol--prolipoprotein diacylglyceryl transferase (EC 2.5.1.145). Genes: lgt (EV667_2938, A0A4R1I4I4)
  L-cysteinyl-[prolipoprotein] + a 1,2-diacyl-sn-glycero-3-phospho-(1'-sn-glycerol) = an S-1,2-diacyl-sn-glyceryl-L-cysteinyl-[prolipoprotein] + sn-glycerol 1-phosphate + H(+) [RHEA:56712]
